Pyruvate fermentation to lactate in Corynebacterium genitalium ATCC 33030

Class: Fermentation. Proteins placed by automatic annotation (unreviewed entries).

Sub-pathway: (S)-lactate from pyruvate
Step 1 of 1: L-lactate dehydrogenase (EC 1.1.1.27). Genes: ldh (HMPREF0291_10240, D7WAV1)
  (S)-lactate + NAD(+) = pyruvate + NADH + H(+) [RHEA:23444]
